Protein modification > phosphorylation > TKL protein kinase superfamily > protein kinase (Thaumatin)
Miscanthus sinensis, MapMan bin assignment (PLAZA 5.0)

Identifier: 18.4.1.28
Parent bin: Protein modification > phosphorylation > TKL protein kinase superfamily

Genes assigned to this bin (1):
- MisinT211000
